Gut microbiome atlas model msp_0270: Valine, leucine and isoleucine biosynthesis
Organism: unclassified Clostridiales 5 (metagenomic species pangenome msp_0270)
12 reactions.
The model file names no subsystems; reactions are grouped by the subsystem or pathway that their identifiers have in BiGG, VMH, KEGG or MetaCyc, so a group may be only a fragment of its pathway.

reaction | equation | compartment | EC | gene rule | PMID
rxn00735 | NADH + CO2 + 2-Oxobutyrate ⇌ NAD + D-erythro-3-Methylmalate | cytosol | 1.1.1.85 | - | -
rxn02751 | H2O + Citraconate ⇌ D-erythro-3-Methylmalate | cytosol | - | - | -
rxn00902: 3-Carboxy-3-hydroxy-4-methylpentanoate 3-methyl-2-oxobutanoate-lyase | H2O + Acetyl-CoA + 3-Methyl-2-oxobutanoate → CoA + H+ + 2-Isopropylmalate | cytosol | 2.3.3.13, 4.1.3.12 | - | -
rxn02789: 2-Isopropylmalate hydro-lyase | 2-Isopropylmalate ⇌ H2O + 2-Isopropylmaleate | cytosol | 4.2.1.33 | - | -
rxn02811: 3-Isopropylmalate hydro-lyase | 3-Isopropylmalate ⇌ H2O + 2-Isopropylmaleate | cytosol | 4.2.1.33 | - | -
rxn02749: (R)-2-Methylmalate hydro-lyase | D-Citramalate ⇌ H2O + Citraconate | cytosol | 4.2.1.35 | - | -
rxn03062: 3-Isopropylmalate:NAD+ oxidoreductase | NAD + 3-Isopropylmalate ⇌ NADH + H+ + 2-isopropyl-3-oxosuccinate | cytosol | 1.1.1.85 | - | -
rxn03068: (R)-2,3-Dihydroxy-3-methylbutanoate:NADP+ oxidoreductase | NADPH + H+ + 2-Oxo-3-hydroxyisovalerate → NADP + 2,3-Dihydroxy-isovalerate | cytosol | 1.1.1.86 | - | -
rxn08043: 2-aceto-2-hydroxybutanoate synthase | Pyruvate + H+ + 2-Oxobutyrate → CO2 + 2-Aceto-2-hydroxybutanoate | cytosol | 4.1.3.18 | - | -
rxn03436: (S)-2-Aceto-2-hydroxybutanoate:NADP+ oxidoreductase (isomerizing) | 2-Aceto-2-hydroxybutanoate ⇌ (R)-3-Hydroxy-3-methyl-2-oxopentanoate | cytosol | 1.1.1.86, 5.4.99.3 | - | -
rxn03435: (R)-2,3-Dihydroxy-3-methylpentanoate:NADP+ oxidoreductase | NADPH + H+ + (R)-3-Hydroxy-3-methyl-2-oxopentanoate → NADP + 2,3-Dihydroxy-3-methylvalerate | cytosol | 1.1.1.86 | - | -
rxn03437: (R)-2,3-Dihydroxy-3-methylpentanoate hydro-lyase | 2,3-Dihydroxy-3-methylvalerate → H2O + 3MOP | cytosol | 4.2.1.9 | - | -